Organism: Mumia ZJ1417, genome GCF_014127285.1 (Actinomycetota); 7 of 9 orthologous groups of one pathway present.

- NadB, Aspartate oxidase (COG0029; EC 1.4.3.16): H4N58_RS15130 (WP_167004683.1, 520 aa)
- NadA, Quinolinate synthase (COG0379; EC 2.5.1.72): H4N58_RS15135 (WP_167004686.1, 422 aa)
- NadC, Nicotinate-nucleotide pyrophosphorylase (COG0157; EC 2.4.2.19): H4N58_RS15125 (WP_167004680.1, 284 aa)
- PncB, Nicotinate phosphoribosyltransferase (COG1488; EC 6.3.4.21): H4N58_RS15025 (WP_255490664.1, 439 aa)
- NadD, Nicotinate mononucleotide adenylyltransferase (COG1057; EC 2.7.7.18): H4N58_RS06400 (WP_167007721.1, 224 aa)
- NadE, NAD+ synthase (COG0171; EC 6.3.1.5): H4N58_RS07250 (WP_167251923.1, 586 aa)
- PncC, Nicotinamide mononucleotide deamidase (COG1546; EC 3.5.1.42): H4N58_RS12160 (WP_167003408.1, 165 aa)
Not found in this genome: NadR (COG1056), NadR3 (COG3172)

Pathway or system: NAD biosynthesis.
